Clusters of the STRING functional association network
Organism: Escherichia coli str. K-12 substr. MG1655

Iron-sulfur cluster assembly, and tRNA thio-modification: erpA, thiI, tusE, mnmA, ttcA, sufE, sufS, sufD, sufC, sufB, sufA, iscX, fdx, hscA, hscB, iscA, iscU, iscS, iscR, csdA, csdE, tcdA, tusB, tusC, tusD, nfuA, tusA, cyaY
Iron-sulfur cluster assembly: erpA, sufE, sufS, sufD, sufC, sufB, sufA, iscX, fdx, hscA, hscB, iscA, iscU, iscS, iscR, csdA, csdE, tcdA, nfuA, cyaY
Protein maturation by iron-sulfur cluster transfer, and IscS-IscU complex: erpA, iscX, fdx, hscA, hscB, iscA, iscU, iscS, iscR, nfuA, cyaY
Iron-sulfur cluster transfer complex, and IscS-IscU complex: iscX, fdx, hscA, hscB, iscU
Iron-sulfur cluster assembly complex, and Sulfur incorporation into metallo-sulfur cluster: sufE, sufS, sufD, sufC, sufB, sufA
tRNA wobble position uridine thiolation: tusE, mnmA, tusB, tusC, tusD, tusA
Mixed, incl. Oxidoreductase activity, acting on CH or CH2 groups, disulfide as acceptor, and Flavodoxin, long chain: nrdR, fur, fldA, ybfE, ydhL, nrdA, nrdB, yfaE, nrdH, nrdI, nrdE, nrdF, fldB, fpr, nrdG, nrdD, uof
Mixed, incl. Oxidoreductase activity, acting on CH or CH2 groups, disulfide as acceptor, and Regulation of oxidoreductase activity: nrdR, ydhL, nrdA, nrdB, yfaE, nrdH, nrdI, nrdE, nrdF, nrdG, nrdD
Oxidoreductase activity, acting on CH or CH2 groups, disulfide as acceptor, and Regulation of oxidoreductase activity: nrdH, nrdI, nrdE, nrdF, nrdG, nrdD
Mixed, incl. Flavodoxin, long chain, and Ferric-uptake regulator: fur, fldA, ybfE, fldB, fpr, uof
Large ribosomal subunit, and Small ribosomal subunit rRNA binding: rpsT, rpmF, rplY, rpsU, rpsO, rpmA, rplU, tufA, rpmB, rpmE, rplJ
Amino-acid biosynthesis: thrA, thrB, thrC, dapB, leuD, leuC, leuB, leuA, ilvI, ilvH, dapD, mmuP, mmuM, ybdH, ybdL, serC, malY, dmlA, hisG, hisD, hisC, hisB, hisH, hisA, hisF, hisI, dapA, sseA, lysA, serA, metK, metC, asd, ilvN, ilvB, ilvM, ilvE, ilvD, ilvA, ilvC, dapF, metR, metE, metJ, metB, metL, metF, metA, metH, lysC
Valine, leucine and isoleucine biosynthesis, and Histidine metabolism: thrA, thrB, thrC, dapB, leuD, leuC, leuB, leuA, ilvI, ilvH, dapD, serC, dmlA, hisG, hisD, hisC, hisB, hisH, hisA, hisF, hisI, dapA, lysA, serA, asd, ilvN, ilvB, ilvM, ilvE, ilvD, ilvA, ilvC, dapF, lysC
Histidine metabolism, and Lysine biosynthesis: thrA, thrB, thrC, dapB, dapD, serC, hisG, hisD, hisC, hisB, hisH, hisA, hisF, hisI, dapA, lysA, serA, asd, dapF, lysC
Lysine biosynthesis, and Threonine biosynthesis: thrA, thrB, thrC, dapB, dapD, dapA, lysA, asd, dapF, lysC
Threonine biosynthesis: thrA, thrB, thrC, asd, lysC
Lysine biosynthesis: dapB, dapD, dapA, lysA, dapF
Histidine metabolism: hisG, hisD, hisC, hisB, hisH, hisA, hisF, hisI
Small ribosomal subunit rRNA binding, and Assembly of large subunit precursor of preribosome: rpsT, rpsO, rpmA, rplU, rpmB
Valine, leucine and isoleucine biosynthesis: leuA, ilvI, ilvH, ilvN, ilvB, ilvM, ilvE, ilvD, ilvA, ilvC
Acetolactate synthase activity: ilvI, ilvH, ilvN, ilvB, ilvC
Valine, leucine and isoleucine biosynthesis: leuA, ilvM, ilvE, ilvD, ilvA
Methionine metabolic process, and Glycerol dehydrogenase: mmuP, mmuM, ybdH, ybdL, metK, metR, metE, metJ, metB, metL, metF, metA, metH
Methionine biosynthesis: metK, metE, metJ, metB, metL, metF, metA, metH
Aromatic amino acid family biosynthetic process, and Tryptophan/tyrosine transporter: aroP, aroL, aroG, aroA, aspC, pabC, trpA, trpB, trpC, trpD, trpE, tyrR, ydiB, aroD, aroH, pabB, tyrP, aroC, pheA, tyrA, aroF, mtr, aroE, pabA, aroB, aroK, yhhY, tnaC, tnaA, tnaB, tyrB, trpR
Aromatic amino acid family biosynthetic process: aroL, aroG, aroA, pabC, trpA, trpB, trpC, trpD, trpE, tyrR, ydiB, aroD, aroH, pabB, aroC, tyrA, aroF, aroE, pabA, aroB, aroK
Chorismate biosynthetic process: aroL, aroG, aroA, tyrR, ydiB, aroD, aroH, aroC, tyrA, aroF, aroE, aroB, aroK
Chorismate biosynthetic process: aroL, aroA, ydiB, aroD, aroC, aroE, aroB, aroK
DAHP synthase, class 1, and Chorismate mutase type II: aroG, tyrR, aroH, tyrA, aroF
Tryptophan biosynthesis: trpA, trpB, trpC, trpD, trpE, pabA
Mixed, incl. Tryptophan/tyrosine transporter, and Tryptophan transport: aroP, tyrP, mtr, tnaC, tnaA, tnaB, trpR
L-alanine metabolic process: dadA, dadX, alaA, alaC, avtA
Mixed, incl. Glutamine family amino acid biosynthetic process, and Asparagine metabolic process: glnD, proB, proA, argF, yahI, proC, glnK, amtB, ybcF, asnB, putA, putP, yneG, glsB, ydgI, gdhA, ansA, preT, aegA, glnB, argA, yqeA, gcvP, gcvH, gcvT, ansB, argG, gltB, gltD, argR, argD, asnA, glnG, glnL, glnA, argE, argC, argB, argH, aspA, argI
Glutamine family amino acid biosynthetic process, and Regulation of nitrogen utilization: glnD, proB, proA, argF, yahI, proC, glnK, amtB, ybcF, putA, putP, yneG, glsB, ydgI, gdhA, preT, aegA, glnB, argA, yqeA, gcvP, gcvH, gcvT, argG, gltB, gltD, argR, argD, glnG, glnL, glnA, argE, argC, argB, argH, argI
Arginine biosynthesis, and Proline metabolic process: proB, proA, argF, proC, putA, putP, argA, argG, argR, argD, argE, argC, argB, argH, argI
Arginine biosynthesis: argF, argG, argE, argC, argB, argH
Proline metabolic process: proB, proA, proC, putA, putP
Mixed, incl. Regulation of nitrogen utilization, and Glutamate biosynthetic process: glnD, glnK, amtB, yneG, glsB, gdhA, preT, aegA, glnB, gcvP, gcvH, gcvT, gltB, gltD, glnG, glnL, glnA
Glutamate biosynthetic process, and Glycine cleavage complex: yneG, glsB, gdhA, preT, aegA, gcvP, gcvH, gcvT, gltB, gltD, glnA
Glycine cleavage complex, and Oxidoreductase activity, acting on the CH-NH2 group of donors, NAD or NADP as acceptor: gdhA, gcvP, gcvH, gcvT, gltD, glnA
